D-glucarate degradation in Streptomyces dangxiongensis

Class: Carbohydrate acid metabolism. Proteins placed by automatic annotation (unreviewed entries).

Sub-pathway: 2,5-dioxopentanoate from D-glucarate
Step 2 of 2: 5-dehydro-4-deoxyglucarate dehydratase (EC 4.2.1.41). Genes: D9753_27180 (A0A3G2JN23)
  5-dehydro-4-deoxy-D-glucarate + H(+) = 2,5-dioxopentanoate + CO2 + H2O [RHEA:24608]
